Regulon: Vang03g09660 targets
Species: Vigna angularis
Database: PlantRegMap
Method: promoter motif matches that lie in conserved elements or pass the FunTFBS conservation filter

Targets with a functional binding site (FunTFBS) (9):
Vang0004ss00360 Vang0013ss00570 Vang0032ss00070 Vang01g16750 Vang03g10410 Vang03g11160 Vang06g04490 Vang06g13140 Vang07g02990

Targets with a motif in a conserved element (89):
Vang0712s00050, Vang02g04110, Vang09g06640, Vang11g08580, Vang09g08380, Vang06g20000, Vang11g16320, Vang0057ss01370, Vang04g15060, Vang0002ss00300, Vang11g04320, Vang0069ss01220, Vang01g06790, Vang0021ss01360, Vang10g00610, Vang02g15620, Vang08g06020, Vang01g18980, Vang11g13860, Vang11g02260, Vang02g02210, Vang0033ss00680, Vang05g04130, Vang0082s00050, Vang0109s00300,
Vang10g04000, Vang0263s00050, Vang0082s00430, Vang0051s00020, Vang03g03780, Vang07g06040, Vang0279s00120, Vang0236s00150, Vang0033ss01640, Vang0206s00310, Vang0660s00040, Vang08g01990, Vang11g04500, Vang06g15520, Vang06g03090, Vang0057ss02310, Vang04g06940, Vang06g21600, Vang05g05570, Vang03g06140, Vang01g06320, Vang01g11350, Vang01g10870, Vang0134s00070, Vang11g15410,
Vang0039ss01490, Vang11g14670, Vang05g02340, Vang0159s00160, Vang06g16650, Vang0065ss00220, Vang0205s00200, Vang09g01780, Vang05g02960, Vang07g07580, Vang03g12930, Vang0692s00060, Vang0156s00590, Vang11g14140, Vang0279s00160, Vang03g00100, Vang04g01500, Vang0164s00420, Vang11g08210, Vang11g18590, Vang0005s01540, Vang06g19610, Vang02g09660, Vang08g02800, Vang03g11330,
Vang06g14550, Vang0145s00640, Vang11g06480, Vang0678s00050, Vang0032ss02220, Vang0711s00020, Vang06g21190, Vang02g13600, Vang0057ss01520, Vang0159s00070, Vang04g17460, Vang0057s00580, Vang10g00890, Vang0109s00240
